L-proline biosynthesis in Xylanimonas cellulosilytica DSM 15894

Class: Amino-acid biosynthesis. Proteins placed by automatic annotation (unreviewed entries).

Sub-pathway: L-glutamate 5-semialdehyde from L-glutamate
Step 1 of 2: glutamate 5-kinase (EC 2.7.2.11). Genes: proB (Xcel_2256, D1BV35)
  L-glutamate + ATP = L-glutamyl 5-phosphate + ADP [RHEA:14877]
Step 2 of 2: glutamate-5-semialdehyde dehydrogenase (EC 1.2.1.41). Genes: proA (Xcel_2254, D1BV33)
  L-glutamate 5-semialdehyde + phosphate + NADP(+) = L-glutamyl 5-phosphate + NADPH + H(+) [RHEA:19541]

Sub-pathway: L-proline from L-glutamate 5-semialdehyde
Step 1 of 1: pyrroline-5-carboxylate reductase (EC 1.5.1.2). Genes: proC (Xcel_0399, D1BVG7)
  L-proline + NADP(+) = (S)-1-pyrroline-5-carboxylate + NADPH + 2 H(+) [RHEA:14109]
  L-proline + NAD(+) = (S)-1-pyrroline-5-carboxylate + NADH + 2 H(+) [RHEA:14105]
